Pyruvate fermentation in Chania multitudinisentens RB-25

Class: Fermentation. Proteins placed by automatic annotation (unreviewed entries).

Sub-pathway: formate from pyruvate
Step 1 of 1: formate C-acetyltransferase (EC 2.3.1.54). Genes: Z042_26365 (A0A0D4ZYL2)
  formate + acetyl-CoA = pyruvate + CoA [RHEA:11844]
